Organism: Eragrostis curvula
Source: MapMan bin assignment (PLAZA 5.0)

Genes assigned to this bin (1):
- EJB05_44475

MapMan bin: Vesicle trafficking > ER export trafficking > vesicle tethering > TRAPP-I tethering complex > component TRAPPC6/TRS33
Identifier: 22.1.3.1.6
Parent bin: Vesicle trafficking > ER export trafficking > vesicle tethering > TRAPP-I tethering complex
